DNA damage response > nucleotide excision repair (NER) > XPF-ERCC1 DNA repair endonuclease complex > scaffolding component ERCC1
Triticum dicoccoides, MapMan bin assignment (PLAZA 5.0)

Identifier: 14.6.4.2
Parent bin: DNA damage response > nucleotide excision repair (NER) > XPF-ERCC1 DNA repair endonuclease complex

Genes assigned to this bin (2):
- TRIDC1AG027620
- TRIDC1BG033310
